A KEGG organism pathway
Organism: Chanodichthys erythropterus (predatory carp) (Eukaryotes > Animals > Fishes > Cypriniformes)
The steps and any description are KEGG's general ones. This genome's genes are matched to them by orthology.

Genes
* sec62 (137002719): translocation protein SEC62 isoform X1 [K12275]
* spcs2 (137004598): signal peptidase complex subunit 2 [K12947; EC 3.4.-.-]
* get1 (137004640): guided entry of tail-anchored proteins factor 1 [K22384]
* srprb (137004702): signal recognition particle receptor subunit beta [K12272]
* bag6 (137004787): large proline-rich protein BAG6 isoform X1 [K23390]
* srp54 (137006198): signal recognition particle subunit SRP54 [K03106; EC 3.6.5.4]
* srp14 (137006475): signal recognition particle 14 kDa protein [K03104]
* get4 (137008161): Golgi to ER traffic protein 4 homolog [K23387]
* sec61a1b (137010707): protein transport protein Sec61 subunit alpha-like 2 [K10956]
* sec61a1a (137011217): protein transport protein Sec61 subunit alpha-like 1 [K10956]
* srp68 (137011483): signal recognition particle subunit SRP68 isoform X1 [K03107]
* sec61g (137014210): protein transport protein Sec61 subunit gamma [K07342]
* immp2l (137015426): mitochondrial inner membrane protease subunit 2 isoform X1 [K09648; EC 3.4.21.-]
* srp9 (137018483): signal recognition particle 9 kDa protein [K03109]
* sec63 (137019046): translocation protein SEC63 homolog [K09540]
* sgta (137021682): small glutamine-rich tetratricopeptide repeat-containing protein alpha [K16365]
* spcs1 (137021740): signal peptidase complex subunit 1 [K12946; EC 3.4.-.-]
* sec11a (137022894): signal peptidase complex catalytic subunit SEC11A [K13280; EC 3.4.21.89]
* srpra (137023079): signal recognition particle receptor subunit alpha [K13431]
* srp72 (137024662): signal recognition particle subunit SRP72 [K03108]
* srp19 (137026754): signal recognition particle 19 kDa protein [K03105]
* sec61b (137027132): protein transport protein Sec61 subunit beta [K09481]
* ubl4a (137027338): ubiquitin-like protein 4A isoform X1 [K23388]
* oxa1l (137029886): mitochondrial inner membrane protein OXA1L [K03217]
* immp1l (137030856): mitochondrial inner membrane protease subunit 1 isoform X1 [K09647; EC 3.4.21.-]
* tmem208 (137031192): transmembrane protein 208 [K27164]
* get3 (137031871): ATPase GET3 [K01551; EC 7.3.2.7, 7.3.-.-]
* spcs3 (137032255): signal peptidase complex subunit 3 [K12948; EC 3.4.-.-]
* 137033595: endoplasmic reticulum chaperone BiP-like [K09490; EC 5.6.1.10]
* 137033596: endoplasmic reticulum chaperone BiP-like [K09490; EC 5.6.1.10]
* 137033985: endoplasmic reticulum chaperone BiP [K09490; EC 5.6.1.10]
* bag6l (137037564): large proline-rich protein BAG6 isoform X1 [K23390]

The pathway described above: Protein export - Chanodichthys erythropterus (predatory carp)
KEGG pathway cery03060
Class: Genetic Information Processing > Folding, sorting and degradation

The protein export is the active transport of proteins from the cytoplasm to the exterior of the cell, or to the periplasmic compartment in Gram-negative bacteria. The sec dependent pathway is the general protein export system that transports newly synthesized proteins into or across the cell membrane. The translocation channel is formed from a conserved trimeric membrane protein complex, called the Sec61/SecY complex. The twin-arginine translocation (Tat) pathway is another protein transport system that transports folded proteins in bacteria, archaea, and chloroplasts. Many Tat systems comprise three functionally different membrane proteins, TatA, TatB, and TatC, but TatA and TatE seem to have overlapping functions, with TatA having by far the more important role.
